Riboflavin biosynthesis in Marinobacter maroccanus

Class: Cofactor biosynthesis. Proteins placed by automatic annotation (unreviewed entries).

Sub-pathway: 2-hydroxy-3-oxobutyl phosphate from D-ribulose 5-phosphate
Step 1 of 1: 3,4-dihydroxy-2-butanone-4-phosphate synthase (EC 4.1.99.12). Genes: ribB (KEHDKFFH_17865, A0A2S5Z5Y0)
  D-ribulose 5-phosphate = (2S)-2-hydroxy-3-oxobutyl phosphate + formate + H(+) [RHEA:18457]

Sub-pathway: 5-amino-6-(D-ribitylamino)uracil from GTP
Step 1 of 4: GTP cyclohydrolase II (EC 3.5.4.25). Genes: ribA (KEHDKFFH_18480, A0A2S5Z5L3)
  GTP + 4 H2O = 2,5-diamino-6-hydroxy-4-(5-phosphoribosylamino)-pyrimidine + formate + 2 phosphate + 3 H(+) [RHEA:23704]
Step 2 of 4: diaminohydroxyphosphoribosylaminopyrimidine deaminase (EC 3.5.4.26); 5-amino-6-(5-phosphoribosylamino)uracil reductase (EC 1.1.1.193). Genes: ribD (KEHDKFFH_17870, A0A2S5Z5Z9)
  2,5-diamino-6-hydroxy-4-(5-phosphoribosylamino)-pyrimidine + H2O + H(+) = 5-amino-6-(5-phospho-D-ribosylamino)uracil + NH4(+) [RHEA:21868]
  5-amino-6-(5-phospho-D-ribitylamino)uracil + NADP(+) = 5-amino-6-(5-phospho-D-ribosylamino)uracil + NADPH + H(+) [RHEA:17845]

Sub-pathway: riboflavin from 2-hydroxy-3-oxobutyl phosphate and 5-amino-6-(D-ribitylamino)uracil
Step 1 of 2: 6,7-dimethyl-8-ribityllumazine synthase (EC 2.5.1.78). Genes: ribH (KEHDKFFH_17860, A0A2S5Z636)
  (2S)-2-hydroxy-3-oxobutyl phosphate + 5-amino-6-(D-ribitylamino)uracil = 6,7-dimethyl-8-(1-D-ribityl)lumazine + phosphate + 2 H2O + H(+) [RHEA:26152]
